# Photosynthesis > photophosphorylation > photosystem II > photosynthetic acclimation > non-photochemical quenching (NPQ) > qE/qZ-type quenching > regulatory protein (DLDG1)

Organism: Beta vulgaris
Source: MapMan bin assignment (PLAZA 5.0)

Genes assigned to this bin (1):
- EL10Ac3g05861

Identifier: 1.1.1.5.3.1.5
Parent bin: Photosynthesis > photophosphorylation > photosystem II > photosynthetic acclimation > non-photochemical quenching (NPQ) > qE/qZ-type quenching
